chlorogenic acid biosynthesis I

Organism: Camptotheca acuminata
Source: CacuminataCyc enzyme list, placed on PMN pathways by enzyme name (computationally predicted pathway/genome database)

Identifier: PWY-6039
Pathway class: Cinnamate Biosynthesis
Linked pathways: (E)-4-coumaroyl-CoA -> phenylpropanoid biosynthesis, initial reactions
Evidence in the reference record: computational

Summary (from the reference record of this pathway):
Chlorogenic acids (CGAs) are a group of soluble phenolic compounds that are produced by a variety of plants, including Coffea canephora (robusta coffee). CGAs include esters formed between certain hydroxycinnamic acids and quinate or its derivative shikimate. The most common CGA compound is 5-caffeoylquinate (5-CQA) [PMID 17333503]. Other main groups of CGAs identified in green coffee beans include other CQA isomers, as well as dicaffeoylquinic and feruloylquinic acid isomers [PMID 12861362]. CGAs fulfil various physiological roles in plants. For example, they are known to be involved in the protection of plants from abiotic stresses such as UV damage and in increased resistance to bacterial infections [PMID 15107863]. Biosynthesis of 5-CQA can be catalyzed by the cytochrome P450 enzyme, CYP98A36. However, that enzyme can only hydroxylate the chlorogenic acid precursor 4-coumaroyl quinate. Another enzyme, CYP98A35, is able to metabolize both 4-coumaroyl quinate and 4-coumaroylshikimate with the same efficiency. CGA biosynthesis and accumulation occurred mainly in the shoot tip and in the phloem of the vascular bundles. The biosynthetic activity of chlorogenic acids was clearly reduced in ripening and ripe seeds, especially in Coffea canephora [PMID 18069248]. An alternate pathway for CGA biosynthesis is described in chlorogenic acid biosynthesis II.

Steps:
1. L-quinate + (E)-4-coumaroyl-CoA => trans-5-O-(4-coumaroyl)-D-quinate + coenzyme A (EC 2.3.1.133; RXN-2601)
   enzyme: hydroxycinnamoyl-CoA quinate hydroxycinnamoyltransferase, encoded by CACGENE16887
2. shikimate + (E)-4-coumaroyl-CoA => 4-coumaroylshikimate + coenzyme A (EC 2.3.1.133; 2.3.1.133-RXN)
   enzyme: shikimate O-hydroxycinnamoyltransferase, encoded by CACGENE08017, CACGENE08018, CACGENE15422, CACGENE15963, CACGENE18366, CACGENE19934, CACGENE24282
3. 4-coumaroylshikimate + NADPH + dioxygen + H+ => 5-O-caffeoylshikimate + NADP+ + H2O (EC 1.14.13.36; RXN-2581)
   enzyme: p-coumaroyl ester 3'-hydroxylase, encoded by CACGENE08956, CACGENE11600, CACGENE12786
4. 5-O-caffeoylshikimate + coenzyme A => (E)-caffeoyl-CoA + shikimate (EC 2.3.1; RXN-2621)
   no enzyme is linked to this step in the database
5. H+ + trans-5-O-(4-coumaroyl)-D-quinate + dioxygen + NADPH => chlorogenate + H2O + NADP+ (EC 1.14.13.36; 1.14.13.36-RXN)
   enzyme: trans-5-O-(4-coumaroyl)-D-quinate,NADPH:oxygen oxidoreductase (3-hydroxylating), encoded by CACGENE08956, CACGENE11600, CACGENE12786
   follows step 1
6. chlorogenate + coenzyme A <=> (E)-caffeoyl-CoA + L-quinate (EC 2.3.1; RXN-2622)
   no enzyme is linked to this step in the database
7. S-adenosyl-L-methionine + (E)-caffeoyl-CoA => H+ + feruloyl-CoA + S-adenosyl-L-homocysteine (EC 2.1.1.104; CAFFEOYL-COA-O-METHYLTRANSFERASE-RXN)
   enzyme: caffeoyl-CoA O-methyltransferase, encoded by CACGENE09630, CACGENE09631, CACGENE10287, CACGENE16005, CACGENE21628, CACGENE21790, CACGENE04089, CACGENE24738, CACGENE06853
   follows step 4

Genes (20): CACGENE16887, CACGENE08017, CACGENE08018, CACGENE15422, CACGENE15963, CACGENE18366, CACGENE19934, CACGENE24282, CACGENE08956, CACGENE11600, CACGENE12786, CACGENE09630, CACGENE09631, CACGENE10287, CACGENE16005, CACGENE21628, CACGENE21790, CACGENE04089, CACGENE24738, CACGENE06853
